Organism: Spirodela polyrhiza
Source: MapMan bin assignment (MapMan store resource 545)

Alpha-class (6):
spipo12g0039500 spipo17g0044900 spipo20g0037100 spipo22g0026300 spipo22g0037800 spipo23g0016200

Alpha-like-class (1):
spipo1g0075200

Beta-class (1):
spipo1g0037900

MapMan bin: Cell wall organisation > cell wall proteins > expansin activities
Identifier: 21.4.2
Parent bin: Cell wall organisation > cell wall proteins
Child terms with annotated genes: Cell wall organisation > cell wall proteins > expansin activities > alpha-class expansin (6); Cell wall organisation > cell wall proteins > expansin activities > alpha-like-class expansin (1); Cell wall organisation > cell wall proteins > expansin activities > beta-class expansin (1)
